Gibberellin biosynthesis II (early C-3 hydroxylation)

Organism: Avena sativa
Source: Plant Reactome R-ASA-1119377; GO: gibberellin biosynthetic process (GO:0009686)

Inferred computationally, by protein orthology, from the curated rice pathway; names of forms and residue numbers follow that pathway's proteins.

Part of: Hormone signaling, transport, and metabolism

Steps in order:

Reaction 1: GA14+O2+alpha-ketoglutarate->GA37+CO2+succinate
Equation: GA14 + O2 + 2OG → GA37 + CO2 + SUCCA
Compartment: cytosol
Where:
  GA14 = gibberellin A14
  2OG = 2-oxoglutarate(2-)
  GA37 = gibberellin A37
  SUCCA = succinate(2-)
Followed by: step 2

Reaction 2: GA37+alpha-ketoglutarate+O2->GA36+succinate+CO2+H2O
Equation: GA37 + 2OG + O2 → GA36 + SUCCA + CO2 + H2O
Compartment: cytosol
Where:
  GA36 = gibberellin A36
Followed by: step 3

Reaction 3: GA36+O2+alpha-ketoglutarate->GA4+succinate+CO2
Equation: GA36 + O2 + 2OG → GA4 + SUCCA + CO2
Compartment: cytosol
Where:
  GA4 = gibberellin A4